A KEGG organism pathway
Organism: Providencia huaxiensis (Prokaryotes > Bacteria > Enterobacteria > Providencia)
The steps and any description are KEGG's general ones. This genome's genes are matched to them by orthology.

## Reaction sequence 1
Step 1: L-Aspartate => Iminoaspartate. L-Aspartate + Oxygen <=> Iminoaspartate + Hydrogen peroxide (R00481, EC 1.4.3.16). Catalysed by L-aspartate oxidase: nadB (CYG50_01790).
Step 2: Iminoaspartate => Quinolinate. Quinolinate + 2 H2O + Orthophosphate <=> Iminoaspartate + Glycerone phosphate (R04292, EC 2.5.1.72). Catalysed by quinolinate synthase: nadA (CYG50_10220).
Step 3: Quinolinate => Nicotinate D-ribonucleotide. Nicotinate D-ribonucleotide + Diphosphate + CO2 <=> Quinolinate + 5-Phospho-alpha-D-ribose 1-diphosphate (R03348, EC 2.4.2.19). Catalysed by nicotinate-nucleotide pyrophosphorylase (carboxylating): nadC (CYG50_22675).
Step 4: Nicotinate D-ribonucleotide <=> Deamino-NAD+. ATP + Nicotinate D-ribonucleotide <=> Diphosphate + Deamino-NAD+ (R03005, EC 2.7.7.1, 2.7.7.18). Catalysed by nicotinate-nucleotide adenylyltransferase: nadD (CYG50_10575); HTH-type transcriptional regulator, transcriptional repressor of NAD biosynthesis genes: nadR (CYG50_12445).
Step 5: Deamino-NAD+ => NAD+. ATP + Deamino-NAD+ + L-Glutamine + H2O <=> AMP + Diphosphate + NAD+ + L-Glutamate (R00257, EC 6.3.5.1). Catalysed by NAD+ synthase (glutamine-hydrolysing): CYG50_01960.

## Further reactions
  Maleic acid <=> Fumarate (R01087, EC 5.2.1.1). Catalysed by maleate isomerase: CYG50_13585.
  Succinate semialdehyde => Succinate. Succinate semialdehyde + NAD+ + H2O <=> Succinate + NADH + H+ (R00713, EC 1.2.1.16). Catalysed by succinate-semialdehyde dehydrogenase / glutarate-semialdehyde dehydrogenase: CYG50_11495, CYG50_12985.
  Succinate semialdehyde => Succinate. Succinate semialdehyde + NADP+ + H2O <=> Succinate + NADPH + H+ (R00714, EC 1.2.1.16, 1.2.1.79). Catalysed by succinate-semialdehyde dehydrogenase / glutarate-semialdehyde dehydrogenase: CYG50_11495, CYG50_12985.
  Nicotinate D-ribonucleotide <=> Nicotinate. Nicotinate D-ribonucleotide + Diphosphate + ADP + Orthophosphate <=> Nicotinate + 5-Phospho-alpha-D-ribose 1-diphosphate + ATP + H2O + H+ (R01724, EC 6.3.4.21). Catalysed by nicotinate phosphoribosyltransferase: pncB (CYG50_09300).
  Nicotinate D-ribonucleotide => Nicotinate D-ribonucleoside. Nicotinate D-ribonucleotide + H2O <=> Nicotinate D-ribonucleoside + Orthophosphate (R03346, EC 3.1.3.5). Catalysed by 5'-nucleotidase: CYG50_03295; 5'/3'-nucleotidase: surE (CYG50_20145), surE (CYG50_21050); 5'-nucleotidase / UDP-sugar diphosphatase: CYG50_21585.
  Nicotinate D-ribonucleoside <=> Nicotinate. Nicotinate D-ribonucleoside + Orthophosphate <=> Nicotinate + alpha-D-Ribose 1-phosphate + H+ (R02295, EC 2.4.2.1). Catalysed by purine-nucleoside phosphorylase: CYG50_16375; purine-nucleoside phosphorylase: deoD (CYG50_12515).
  Deamino-NAD+ => Nicotinate D-ribonucleotide. Deamino-NAD+ + H2O <=> AMP + Nicotinate D-ribonucleotide (R03004, EC 3.6.1.22, 3.6.1.9). Catalysed by NAD+ diphosphatase: nudC (CYG50_14080); nucleoside triphosphate diphosphatase: mazG (CYG50_21435).
  Nicotinamide => Nicotinate. Nicotinamide + H2O <=> Nicotinate + Ammonia (R01268, EC 3.5.1.19). Catalysed by nicotinamidase/pyrazinamidase: pncA (CYG50_04670).
  NAD+ => Nicotinamide D-ribonucleotide. NAD+ + H2O <=> AMP + Nicotinamide D-ribonucleotide (R00103, EC 3.6.1.22, 3.6.1.9). Catalysed by NAD+ diphosphatase: nudC; nucleoside triphosphate diphosphatase: mazG.
  Nicotinamide D-ribonucleotide <=> NAD+. ATP + Nicotinamide D-ribonucleotide <=> Diphosphate + NAD+ (R00137, EC 2.7.7.1, 2.7.7.18). Catalysed by nicotinate-nucleotide adenylyltransferase: nadD; HTH-type transcriptional regulator, transcriptional repressor of NAD biosynthesis genes: nadR.
  NAD+ => NADP+. ATP + NAD+ <=> ADP + NADP+ (R00104, EC 2.7.1.23). Catalysed by NAD+ kinase: nadK (CYG50_01740).
  NAD+ <=> NADP+. NADPH + NAD+ <=> NADP+ + NADH (R00112, EC 1.6.1.1). Catalysed by NAD(P) transhydrogenase: CYG50_17205.
  NAD+ => Nicotinamide. NAD+ + Histone N6-acetyl-L-lysine + H2O <=> Nicotinamide + Histone-L-lysine + O-Acetyl-ADP-ribose + H+ (R10633, EC 2.3.1.286). Catalysed by NAD-dependent protein deacetylase/lipoamidase: cobB (CYG50_03340).
  NAD+ => Nicotinamide. NAD+ + Protein N6-acetyl-L-lysine + H2O <=> Nicotinamide + Protein lysine + O-Acetyl-ADP-ribose + H+ (R10634, EC 2.3.1.286). Catalysed by NAD-dependent protein deacetylase/lipoamidase: cobB.
  NAD+ <=> NADP+. NADPH + NAD+ + H+ <=> NADP+ + NADH + H+ (R13176, EC 7.1.1.1). Catalysed by proton-translocating NAD(P)+ transhydrogenase subunit alpha: pntA (CYG50_06105); proton-translocating NAD(P)+ transhydrogenase subunit beta: pntB (CYG50_06100).
  Nicotinamide D-ribonucleotide => Nicotinate D-ribonucleotide. Nicotinamide D-ribonucleotide + H2O <=> Nicotinate D-ribonucleotide + Ammonia (R02322, EC 3.5.1.42). Catalysed by nicotinamide-nucleotide amidase: pncC (CYG50_10895).
  Nicotinamide D-ribonucleotide => Nicotinamide-beta-riboside. Nicotinamide D-ribonucleotide + H2O <=> Nicotinamide-beta-riboside + Orthophosphate (R02323, EC 3.1.3.5). Catalysed by 5'-nucleotidase: CYG50_03295; 5'/3'-nucleotidase: surE; 5'-nucleotidase / UDP-sugar diphosphatase: CYG50_21585.
  Nicotinamide-beta-riboside <=> Nicotinamide. Nicotinamide-beta-riboside + Orthophosphate <=> Nicotinamide + alpha-D-Ribose 1-phosphate (R02294, EC 2.4.2.1). Catalysed by purine-nucleoside phosphorylase: CYG50_16375; purine-nucleoside phosphorylase: deoD.
  Nicotinamide-beta-riboside => Nicotinamide D-ribonucleotide. ATP + Nicotinamide-beta-riboside <=> ADP + Nicotinamide D-ribonucleotide (R02324, EC 2.7.1.22). Catalysed by HTH-type transcriptional regulator, transcriptional repressor of NAD biosynthesis genes: nadR.

The pathway described above: Nicotinate and nicotinamide metabolism - Providencia huaxiensis
KEGG pathway prq00760
Class: Metabolism > Metabolism of cofactors and vitamins

## Modules complete in this genome
  NAD biosynthesis, aspartate => quinolinate => NAD (M00115)
